Methylglyoxal degradation in Aphelocoma coerulescens

Class: Secondary metabolite metabolism. Proteins placed by automatic annotation (unreviewed entries).

Sub-pathway: (R)-lactate from methylglyoxal
Step 1 of 2: lactoylglutathione lyase (EC 4.4.1.5). Genes: Glo1 (APHCOE_R13357, A0A7K7CC58)
  (R)-S-lactoylglutathione = methylglyoxal + glutathione [RHEA:19069]
